# B cell receptor signaling pathway - Phyllostomus discolor (pale spear-nosed bat)
KEGG pathway pdic04662
Organism: Phyllostomus discolor (pale spear-nosed bat) (Eukaryotes > Animals > Mammals > Chiroptera)
The steps and any description are KEGG's general ones. This genome's genes are matched to them by orthology.
Class: Organismal Systems > Immune system

B cells are an important component of adaptive immunity. They produce and secrete millions of different antibody molecules, each of which recognizes a different (foreign) antigen. The B cell receptor (BCR) is an integral membrane protein complex that is composed of two immunoglobulin (Ig) heavy chains, two Ig light chains and two heterodimers of Ig-alpha and Ig-beta. After BCR ligation by antigen, three main protein tyrosine kinases (PTKs) -the SRC-family kinase LYN, SYK and the TEC-family kinase BTK- are activated. Phosphatidylinositol 3-kinase (PI3K) and phospholipase C-gamma 2 (PLC-gamma 2) are important downstream effectors of BCR signalling. This signalling ultimately results in the expression of immediate early genes that further activate the expression of other genes involved in B cell proliferation, differentiation and Ig production as well as other processes.

## Interactions and regulation (reference wiring, genes placed by orthology)
- LYN phosphorylates CD79A, CD79B, BTK, SYK and CD19.
- LYN activates DAPP1 by phosphorylation.
- LYN activates BANK1.
- SYK phosphorylates BLNK and PLCG2.
- SYK activates PIK3AP1 by phosphorylation.
- BLNK binds BTK and GRB2.
- BTK phosphorylates PLCG2.
- PLCG2 binds BLNK.
- PLCG2 is linked to RASGRP3 and PRKCB via Diacylglycerol.
- PLCG2 activates D-myo-Inositol 1,4,5-trisphosphate.
- PRKCB activates CARD11 by phosphorylation.
- RASGRP3 activates HRAS/KRAS/NRAS.
- HRAS/KRAS/NRAS acts indirectly on FOS/JUN.
- HRAS/KRAS/NRAS activates RAF1.
- RAF1 activates MAP2K1/MAP2K2 by phosphorylation.
- MAP2K1/MAP2K2 activates MAPK3/MAPK1 by phosphorylation.
- MAPK3/MAPK1 activates FOS/JUN by phosphorylation.
- GRB2 binds SOS2/SOS1.
- SOS2/SOS1 activates RASGRP3.
- PIK3AP1 binds PIK3CA group (PIK3CA, PIK3CD, PIK3CB, PIK3R3, PIK3R1, PIK3R2).
- PIK3CA group is linked to AKT1/AKT2/AKT3 via Phosphatidylinositol-3,4,5-trisphosphate.
- AKT1/AKT2/AKT3 inhibits GSK3B by phosphorylation.
- AKT1/AKT2/AKT3 phosphorylates the complex of IKBKB + IKBKG + CHUK.
- DAPP1 activates RAC1/RAC2/RAC3.
- BANK1 binds PLCG2.
- CD19 activates PIK3CA group and VAV3/VAV2/VAV1.
- PTPN6 binds 114510659 [LILR], CD22 and CD72.
- PTPN6 inhibits BTK and SYK by dephosphorylation.
- BLK binds BANK1.
- BLK activates PLCG2 by phosphorylation.
- VAV3/VAV2/VAV1 binds BLNK.
- VAV3/VAV2/VAV1 activates RAC1/RAC2/RAC3.
- Calcium cation activates PPP3CA group (PPP3CA, PPP3CB, PPP3CC, PPP3R1, PPP3R2).
- PPP3CA group dephosphorylates NFATC2/NFATC1/NFATC3.
- INPP5D/INPPL1 binds 114489494 [FCGR2B].
- INPP5D/INPPL1 inhibits Phosphatidylinositol-3,4,5-trisphosphate by dephosphorylation.
- The complex of MALT1 + BCL10 + CARD11 activates IKBKG by ubiquitination.
- IKBKB phosphorylates NFKBIB/NFKBIA/NFKBIE.
- NFKBIB/NFKBIA/NFKBIE dissociates from NFKB1/RELA.

## Genes
- PIK3CA (114490993): LOW QUALITY PROTEIN: phosphatidylinositol 4,5-bisphosphate 3-kinase catalytic subunit alpha isoform [K00922; EC 2.7.1.153]
- PIK3CD (114497407): phosphatidylinositol 4,5-bisphosphate 3-kinase catalytic subunit delta isoform isoform X1 [K00922; EC 2.7.1.153]
- PIK3CB (114501452): phosphatidylinositol 4,5-bisphosphate 3-kinase catalytic subunit beta isoform isoform X1 [K00922; EC 2.7.1.153]
- NFKB1 (114492465): nuclear factor NF-kappa-B p105 subunit isoform X3 [K02580]
- NFKBIB (114511645): NF-kappa-B inhibitor beta [K02581]
- PIK3R3 (114496100): phosphatidylinositol 3-kinase regulatory subunit gamma isoform X1 [K02649]
- PIK3R1 (114501063): phosphatidylinositol 3-kinase regulatory subunit alpha isoform X1 [K02649]
- PIK3R2 (114502559): phosphatidylinositol 3-kinase regulatory subunit beta [K02649]
- HRAS (114499504): GTPase HRas isoform X2 [K02833]
- GSK3B (114490568): glycogen synthase kinase-3 beta isoform X1 [K03083; EC 2.7.11.26]
- INPP5D (114494136): phosphatidylinositol 3,4,5-trisphosphate 5-phosphatase 1 isoform X1 [K03084; EC 3.1.3.86]
- SOS2 (114493440): LOW QUALITY PROTEIN: son of sevenless homolog 2 [K03099]
- SOS1 (114499241): son of sevenless homolog 1 isoform X1 [K03099]
- 114512110: complement receptor type 2 [K04012]
- CR2 (114512181): complement receptor type 2 [K04012]
- PPP3CA (114492341): serine/threonine-protein phosphatase 2B catalytic subunit alpha isoform isoform X1 [K04348; EC 3.1.3.16]
- PPP3CB (114497754): serine/threonine-protein phosphatase 2B catalytic subunit beta isoform isoform X4 [K04348; EC 3.1.3.16]
- PPP3CC (114503003): serine/threonine-protein phosphatase 2B catalytic subunit gamma isoform isoform X2 [K04348; EC 3.1.3.16]
- GRB2 (114503433): growth factor receptor-bound protein 2 [K04364]
- RAF1 (114501905): RAF proto-oncogene serine/threonine-protein kinase [K04366; EC 2.7.11.1]
- MAP2K1 (114491735): dual specificity mitogen-activated protein kinase kinase 1 isoform X1 [K04368; EC 2.7.12.2]
- MAP2K2 (114503388): dual specificity mitogen-activated protein kinase kinase 2 [K04369; EC 2.7.12.2]
- MAPK3 (114496946): mitogen-activated protein kinase 3 [K04371; EC 2.7.11.24]
- MAPK1 (114510156): mitogen-activated protein kinase 1 [K04371; EC 2.7.11.24]
- FOS (114493153): proto-oncogene c-Fos [K04379]
- RAC1 (114509515): ras-related C3 botulinum toxin substrate 1 isoform X1 [K04392]
- NFATC1 (114506388): LOW QUALITY PROTEIN: nuclear factor of activated T-cells, cytoplasmic 1 [K04446]
- JUN (114496428): transcription factor AP-1 [K04448]
- AKT1 (114492688): RAC-alpha serine/threonine-protein kinase [K04456; EC 2.7.11.1]
- AKT2 (114510957): RAC-beta serine/threonine-protein kinase [K04456; EC 2.7.11.1]
- AKT3 (114512350): RAC-gamma serine/threonine-protein kinase [K04456; EC 2.7.11.1]
- CHUK (114496345): inhibitor of nuclear factor kappa-B kinase subunit alpha isoform X1 [K04467; EC 2.7.11.10]
- NFKBIA (114492937): NF-kappa-B inhibitor alpha [K04734]
- RELA (114499888): transcription factor p65 [K04735]
- PTPN6 (114513480): tyrosine-protein phosphatase non-receptor type 6 isoform X1 [K05697; EC 3.1.3.48]
- VAV3 (114488904): guanine nucleotide exchange factor VAV3 [K05730]
- VAV2 (114496710): guanine nucleotide exchange factor VAV2 isoform X2 [K05730]
- VAV1 (114504058): proto-oncogene vav isoform X1 [K05730]
- LYN (114514669): tyrosine-protein kinase Lyn isoform X1 [K05854; EC 2.7.10.2]
- SYK (114512580): tyrosine-protein kinase SYK isoform X1 [K05855; EC 2.7.10.2]
- PLCG2 (114488244): 1-phosphatidylinositol 4,5-bisphosphate phosphodiesterase gamma-2 isoform X2 [K05859; EC 3.1.4.11]
- NFKBIE (114494680): NF-kappa-B inhibitor epsilon isoform X1 [K05872]
- PPP3R1 (114498589): calcineurin subunit B type 1 isoform X1 [K06268]
- PPP3R2 (114512239): calcineurin subunit B type 2 [K06268]
- CD19 (114491144): B-lymphocyte antigen CD19 [K06465]
- CD22 (114510565): B-cell receptor CD22 isoform X4 [K06467]
- CD72 (114490439): CD72 antigen [K06504]
- CD79A (114511629): CD79A antigen [K06506]
- CD79B (114503933): CD79B antigen [K06507]
- CD81 (114499572): CD81 antigen [K06508]
- 114510659: leukocyte immunoglobulin-like receptor subfamily A member 3 [K06512]
- IKBKB (114508493): inhibitor of nuclear factor kappa-B kinase subunit beta isoform X1 [K07209; EC 2.7.11.10]
- IKBKG (114504586): NF-kappa-B essential modulator isoform X1 [K07210]
- CARD11 (114509136): caspase recruitment domain-containing protein 11 [K07367]
- BCL10 (114497856): B-cell CLL/lymphoma 10 [K07368]
- MALT1 (114506774): mucosa-associated lymphoid tissue lymphoma translocation protein 1 [K07369; EC 3.4.22.-]
- BTK (114505208): tyrosine-protein kinase BTK isoform X2 [K07370; EC 2.7.10.2]
- BLNK (114497872): B-cell linker protein [K07371]
- KRAS (114512682): GTPase KRas isoform X1 [K07827]
- NRAS (114489186): GTPase NRas [K07828]
- RAC2 (114513229): ras-related C3 botulinum toxin substrate 2 [K07860]
- RAC3 (114503040): ras-related C3 botulinum toxin substrate 3 isoform X1 [K07861]
- BLK (114502911): tyrosine-protein kinase Blk isoform X1 [K08890; EC 2.7.10.2]
- DAPP1 (114492529): dual adapter for phosphotyrosine and 3-phosphotyrosine and 3-phosphoinositide [K12229]
- PIK3AP1 (114497691): phosphoinositide 3-kinase adapter protein 1 [K12230]
- RASGRP3 (114500279): ras guanyl-releasing protein 3 isoform X1 [K12362]
- 114489494: low affinity immunoglobulin gamma Fc receptor II-b [K12560]
- INPPL1 (114498607): phosphatidylinositol 3,4,5-trisphosphate 5-phosphatase 2 isoform X2 [K15909; EC 3.1.3.86]
- NFATC2 (114506923): nuclear factor of activated T-cells, cytoplasmic 2 isoform X2 [K17332]
- NFATC3 (114488255): nuclear factor of activated T-cells, cytoplasmic 3 isoform X1 [K17333]
- PRKCB (114494685): LOW QUALITY PROTEIN: protein kinase C beta type [K19662; EC 2.7.11.13]
- 114499177: interferon-induced transmembrane protein 2-like [K19831]
- 114499178: interferon-induced transmembrane protein 2-like [K19831]
- 114500111: interferon-induced transmembrane protein 1-like [K19831]
- BANK1 (114491974): B-cell scaffold protein with ankyrin repeats [K26239]
